Organism: Cucumis sativus L.
Source: MapMan bin assignment (PLAZA 5.0)

Subunit alpha (2):
CsaV3_2G001700, CsaV3_3G023470

Subunit beta (1):
CsaV3_4G008760

MapMan bin: Cellular respiration > oxidative phosphorylation > cytochrome c reductase complex > peptidase component MPP heterodimer
Identifier: 2.4.3.3
Parent bin: Cellular respiration > oxidative phosphorylation > cytochrome c reductase complex
Child terms with annotated genes: Cellular respiration > oxidative phosphorylation > cytochrome c reductase complex > peptidase component MPP heterodimer > subunit alpha (2); Cellular respiration > oxidative phosphorylation > cytochrome c reductase complex > peptidase component MPP heterodimer > subunit beta (1)
